Organism: Halocynthiibacter styelae. Proteins placed by automatic annotation (unreviewed entries).

Sub-pathway: 5-phospho-alpha-D-ribose 1-diphosphate from D-ribose 5-phosphate (route I)
Step 1 of 1: ribose-phosphate diphosphokinase (EC 2.7.6.1). Genes: prs (H1D41_11360, A0A8J7J638)
  D-ribose 5-phosphate + ATP = 5-phospho-alpha-D-ribose 1-diphosphate + AMP + H(+) [RHEA:15609]

Sub-pathway: 5-phospho-alpha-D-ribose 1-diphosphate from D-ribose 5-phosphate (route II)
Step 3 of 3: ribose 1,5-bisphosphate phosphokinase (EC 2.7.4.23). Genes: phnN (H1D41_07645, A0A8J7IMP5)
  alpha-D-ribose 1,5-bisphosphate + ATP = 5-phospho-alpha-D-ribose 1-diphosphate + ADP [RHEA:20109]

Not placed at a step:
Member: phosphopentomutase (EC 5.4.2.7). Genes: deoB (H1D41_02655, A0A8J7IP15)
  alpha-D-ribose 1-phosphate = D-ribose 5-phosphate [RHEA:18793]
  2-deoxy-alpha-D-ribose 1-phosphate = 2-deoxy-D-ribose 5-phosphate [RHEA:27658]

Pathway: 5-phospho-alpha-D-ribose 1-diphosphate biosynthesis (metabolic intermediate biosynthesis) in Halocynthiibacter styelae.
